Ubiquinone and other terpenoid-quinone biosynthesis in unclassified Anaerobutyricum (metagenomic species pangenome msp_0358)
Subsystem of Gut microbiome atlas model msp_0358, a genome-scale metabolic model of unclassified Anaerobutyricum (metagenomic species pangenome msp_0358). It holds 4 reactions.
The model file names no subsystems; reactions are grouped by the subsystem or pathway that their identifiers have in BiGG, VMH, KEGG or MetaCyc, so a group may be only a fragment of its pathway.

1. L-Tyrosine:2-oxoglutarate aminotransferase, EC 2.6.1.1, 2.6.1.1, 2.6.1.9, 2.6.1.5, 2.6.1.57, 2.6.1.9
   2-Oxoglutarate + L-Tyrosine <-> L-Glutamate + p-hydroxyphenylpyruvate  (cytosol)

2. 4-Coumarate:CoA ligase (AMP-forming), EC 6.2.1.12
   ATP + CoA + H+ + 4-Coumarate -> PPi + AMP + 4-Coumaroyl-CoA  (cytosol)

3. O-Succinylbenzoate:CoA ligase (AMP-forming), EC 6.2.1.26
   ATP + CoA + H+ + Succinylbenzoate -> PPi + AMP + Succinylbenzoyl-CoA  (cytosol)

4. 2-succinyl-6-hydroxy-2,4-cyclohexadiene-1-carboxylate synthase, EC 4.2.99.20
   2-Succinyl-5-enolpyruvyl-6-hydroxy-3-cyclohexene-1-carboxylate -> Pyruvate + SHCHC  (cytosol)